One subsystem of EMBL GEMs Marinobacter persicus IBRC M 10445, a genome-scale metabolic model of Marinobacter persicus IBRC M 10445: 19 reactions and 15 genes.
The model file names no subsystems; reactions are grouped by the subsystem or pathway that their identifiers have in BiGG, VMH, KEGG or MetaCyc, so a group may be only a fragment of its pathway.

1. Homoserine O trans acetylase, EC 2.3.1.31
   Acetyl-CoA + L-Homoserine <-> CoA + O Acetyl L homoserine  (cytosol)
   Genes: WP_091703066.1 and WP_091703069.1

2. O acetylhomoserine  thiol  lyase, EC 2.5.1.49
   Hydrogen sulfide + O Acetyl L homoserine -> Acetate + H+ + L-Homocysteine  (cytosol)
   Genes: WP_091702393.1 or WP_091704181.1

3. Adenosylhomocysteinase, EC 3.3.1.1
   S-Adenosyl-L-homocysteine + H2O <-> Adenosine + L-Homocysteine  (cytosol)
   Genes: WP_091705093.1

4. Methionine synthase, EC 2.1.1.13
   5-Methyltetrahydrofolate + L-Homocysteine -> H+ + L-Methionine + 5,6,7,8-Tetrahydrofolate  (cytosol)
   Genes: WP_091703755.1 or WP_091706023.1

5. Methionine adenosyltransferase, EC 2.5.1.6
   ATP + H2O + L-Methionine -> S-Adenosyl-L-methionine + Phosphate + Diphosphate  (cytosol)
   Genes: WP_091705089.1

6. Cytosine 5 methyltransferase, EC 2.1.1.37
   S-Adenosyl-L-methionine + Cytosine <-> S-Adenosyl-L-homocysteine + H+ + 5-Methylcytosine  (cytosol)

7. Methionine g lyase, EC 4.4.1.11
   H2O + L-Methionine -> 2-Oxobutanoate + Ammonium + Methanethiol  (cytosol)
   Genes: WP_091703690.1

8. Methionine oxidation (spontaneous)
   Hydrogen peroxide + L-Methionine -> H2O + L-Methionine Sulfoxide  (cytosol)
   Genes: none (spontaneous)

9. L-methionine-S-oxide reductase, EC 1.8.4.14
   L-Methionine Sulfoxide + Reduced thioredoxin -> H2O + L-Methionine + Oxidized thioredoxin  (cytosol)
   Genes: WP_091700274.1 or WP_091701515.1

10. Methionine oxidation 2 (spontaneous)
   Hydrogen peroxide + L-Methionine -> H2O + L-methionine-R-sulfoxide  (cytosol)
   Genes: none (spontaneous)

11. L-methionine-R-sulfoxide reductase, EC 1.8.4.14
   L-methionine-R-sulfoxide + Reduced thioredoxin -> H2O + L-Methionine + Oxidized thioredoxin  (cytosol)
   Genes: WP_091700274.1 or (WP_091701518.1 and WP_091701646.1) or (WP_091701518.1 and WP_091702921.1)

12. METS, EC 2.1.1.13
   5-Methyltetrahydrofolate + L-Homocysteine -> L-Methionine + 5,6,7,8-Tetrahydrofolate  (cytosol)
   Genes: WP_091703755.1 or WP_091706023.1

13. Metb1, EC 2.5.1.48
   L-Cysteine + O Acetyl L homoserine -> Acetate + L-Cystathionine + H+  (cytosol)
   Genes: WP_091702393.1

14. Cystathionine g lyase, EC 4.4.1.1
   L-Cystathionine + H2O -> 2-Oxobutanoate + L-Cysteine + Ammonium  (cytosol)
   Genes: WP_091702393.1

15. O-succinylhomoserine lyase (L-cysteine), EC 2.5.1.48
   L-Cysteine + O-Succinyl-L-homoserine -> L-Cystathionine + H+ + Succinate  (cytosol)
   Genes: WP_091702393.1

16. Cystathionine b-lyase, EC 4.4.1.8
   L-Cystathionine + H2O -> L-Homocysteine + Ammonium + Pyruvate  (cytosol)
   Genes: WP_091706297.1

17. Homoserine O-succinyltransferase, EC 2.3.1.46
   L-Homoserine + Succinyl-CoA -> CoA + O-Succinyl-L-homoserine  (cytosol)

18. O-succinylhomoserine lyase (H2S), EC 2.5.1.48
   Hydrogen sulfide + O-Succinyl-L-homoserine -> H+ + L-Homocysteine + Succinate  (cytosol)
   Genes: WP_091702393.1

19. O succinylhomoserine lyase  elimination   reversible, EC 4.2.99.9
   H2O + O-Succinyl-L-homoserine -> 2-Oxobutanoate + H+ + Ammonium + Succinate  (cytosol)
   Genes: WP_091702393.1

Genes: WP_091705093.1, WP_091702393.1, WP_091704181.1, WP_091706297.1, WP_091703066.1, WP_091703069.1, WP_091705089.1, WP_091703690.1, WP_091703755.1, WP_091706023.1, WP_091700274.1, WP_091701515.1, WP_091701518.1, WP_091701646.1, WP_091702921.1

Subsystem: Methionine Metabolism